S-adenosylmethioninamine biosynthesis in Tichodroma muraria

Class: Amine and polyamine biosynthesis. Proteins placed by automatic annotation (unreviewed entries).

Sub-pathway: S-adenosylmethioninamine from S-adenosyl-L-methionine
Step 1 of 1: adenosylmethionine decarboxylase (EC 4.1.1.50). Genes: Amd1 (TICMUR_R02273, A0A850ZB56)
  S-adenosyl-L-methionine + H(+) = S-adenosyl 3-(methylsulfanyl)propylamine + CO2 [RHEA:15981]
